UMP biosynthesis via de novo pathway in Caldisphaera lagunensis DSM 15908

Class: Pyrimidine metabolism. Proteins placed by automatic annotation (unreviewed entries).

Sub-pathway: (S)-dihydroorotate from bicarbonate
Step 1 of 3: carbamoyl-phosphate synthase (glutamine-hydrolyzing) (EC 6.3.5.5); glutaminase (EC 3.5.1.2). Genes: carA (Calag_1511, L0ABH5)
  hydrogencarbonate + L-glutamine + 2 ATP + H2O = carbamoyl phosphate + L-glutamate + 2 ADP + phosphate + 2 H(+) [RHEA:18633]
  L-glutamine + H2O = L-glutamate + NH4(+) [RHEA:15889]
Step 1 of 3: carbamoyl-phosphate synthase (glutamine-hydrolyzing) (EC 6.3.5.5); carbamoyl-phosphate synthase (ammonia) (EC 6.3.4.16). Genes: carB (Calag_1512, L0ADK6)
  hydrogencarbonate + L-glutamine + 2 ATP + H2O = carbamoyl phosphate + L-glutamate + 2 ADP + phosphate + 2 H(+) [RHEA:18633]
  hydrogencarbonate + NH4(+) + 2 ATP = carbamoyl phosphate + 2 ADP + phosphate + 2 H(+) [RHEA:18029]
Step 2 of 3: aspartate carbamoyltransferase (EC 2.1.3.2). Genes: pyrB (Calag_1026, L0AA21)
  carbamoyl phosphate + L-aspartate = N-carbamoyl-L-aspartate + phosphate + H(+) [RHEA:20013]

Sub-pathway: UMP from orotate
Step 1 of 2: orotate phosphoribosyltransferase (EC 2.4.2.10). Genes: pyrE (Calag_1025, L0AC87)
  orotidine 5'-phosphate + diphosphate = orotate + 5-phospho-alpha-D-ribose 1-diphosphate [RHEA:10380]

Not placed at a step:
Other members. Genes: Calag_1024 (L0AA58), Calag_0598 (L0ABC6)
